(R,R)-butane-2,3-diol biosynthesis in Microbacterium halimionae

Class: Polyol metabolism. Proteins placed by automatic annotation (unreviewed entries).

Sub-pathway: (R,R)-butane-2,3-diol from pyruvate
Step 2 of 3: acetolactate decarboxylase (EC 4.1.1.5). Genes: FHX48_002114 (A0A7W3PLX6)
  (2S)-2-acetolactate + H(+) = (R)-acetoin + CO2 [RHEA:21580]
